EMBL GEMs Solimonas soli DSM 21787: Citric Acid Cycle
Organism: Solimonas soli DSM 21787
12 reactions and 15 genes.
The model file names no subsystems; reactions are grouped by the subsystem or pathway that their identifiers have in BiGG, VMH, KEGG or MetaCyc, so a group may be only a fragment of its pathway.

1. Oxoglutarate dehydrogenase (dihydrolipoamide S-succinyltransferase) (AKGDb), EC 2.3.1.61
   CoA + S Succinyldihydrolipoamide -> Succinyl-CoA + Dihydrolipoamide  (cytosol)
   Genes: WP_028079074.1 or WP_028081510.1

2. Succinyl-CoA synthetase (ADP-forming) (SUCOAS), EC 6.2.1.5
   ATP + CoA + Succinate <-> ADP + Phosphate + Succinyl-CoA  (cytosol)
   Genes: WP_028080513.1 and WP_028080514.1

3. Fumarase (FUM), EC 4.2.1.2
   Fumarate + H2O <-> L-Malate  (cytosol)
   Genes: WP_028079553.1 or WP_028079559.1

4. Malate dehydrogenase (MDH), EC 1.1.1.37
   L-Malate + NAD+ <-> H+ + NADH + Oxaloacetate  (cytosol)
   Genes: WP_028080992.1

5. Citrate synthase (CS), EC 2.3.3.3
   Acetyl-CoA + H2O + Oxaloacetate -> Citrate + CoA + H+  (cytosol)
   Genes: WP_028081007.1

6. Aconitase (ACONT), EC 4.2.1.3
   Citrate <-> Isocitrate  (cytosol)
   Genes: WP_028079504.1 or WP_028079505.1

7. Aconitase (half-reaction B, Isocitrate hydro-lyase) (ACONTb), EC 4.2.1.3
   Cis-Aconitate + H2O <-> Isocitrate  (cytosol)
   Genes: WP_028079504.1 or WP_028079505.1

8. Isocitrate dehydrogenase (NADP) (ICDHyr), EC 1.1.1.42
   Isocitrate + NADP+ <-> 2-Oxoglutarate + CO2 + NADPH  (cytosol)
   Genes: WP_028079765.1

9. 2-Oxogluterate dehydrogenase (AKGDH), EC 2.3.1.61
   2-Oxoglutarate + CoA + NAD+ -> CO2 + NADH + Succinyl-CoA  (cytosol)
   Genes: WP_028081508.1 and WP_028081510.1 and WP_028081511.1

10. Aconitase (half-reaction A, Citrate hydro-lyase) (ACONTa), EC 4.2.1.3
   Citrate <-> Cis-Aconitate + H2O  (cytosol)
   Genes: WP_028079504.1 or WP_028079505.1

11. Citrate lyase (CITL), EC 4.1.3.6
   Citrate -> Acetate + Oxaloacetate  (cytosol)
   Genes: WP_028080997.1

12. Succinate dehydrogenase (SUCD1), EC 1.3.5.1
   FADH2 + Fumarate -> FAD + Succinate  (cytosol)
   Genes: WP_028080777.1

Genes: WP_028079504.1, WP_028079505.1, WP_028079074.1, WP_028081510.1, WP_028081508.1, WP_028081511.1, WP_028080997.1, WP_028081007.1, WP_028079553.1, WP_028079559.1, WP_028079765.1, WP_028080992.1, WP_028080777.1, WP_028080513.1, WP_028080514.1